Predicted complex PCED1A-PIN1-SNX3
Organism: Homo sapiens
Complex Portal accession: CPX-23770

Components:
1. SNX3 (Sorting nexin-3, UniProt O60493)
2. PIN1 (Peptidyl-prolyl cis-trans isomerase NIMA-interacting 1, UniProt Q13526)
3. PCED1A (PC-esterase domain-containing protein 1A, UniProt Q9H1Q7)

hu.MAP: huMAP3_07518.1
Evidence: machine learning method evidence used in automatic assertion (ECO:0008004)